Pentose and glucuronate interconversion in Marinihelvus fidelis

Class: Carbohydrate metabolism. Proteins placed by automatic annotation (unreviewed entries).

Member: glucuronate isomerase (EC 5.3.1.12). Genes: uxaC (F3N42_05530, A0A5N0TCD8)
  D-glucuronate = D-fructuronate [RHEA:13049]
  aldehydo-D-galacturonate = keto-D-tagaturonate [RHEA:27702]
